A KEGG organism pathway
Organism: Lentibacillus sp. CBA3610 (Prokaryotes > Bacteria > Bacilli > Lentibacillus)
The steps and any description are KEGG's general ones. This genome's genes are matched to them by orthology.
Only part of this genome's gene assignments is listed here.

Reactions:
  Benzoyl phosphate => Benzoate. Benzoyl phosphate + H2O <=> Benzoate + Orthophosphate (R01421, EC 3.6.1.7). Catalysed by acylphosphatase: Len3610_05615.

The pathway described above: Aminobenzoate degradation - Lentibacillus sp. CBA3610
KEGG pathway lex00627
Class: Metabolism > Xenobiotics biodegradation and metabolism
